External stimuli response > pathogen > defense mechanisms > defensin activities
Schrenkiella parvula, MapMan bin assignment (PLAZA 5.0)

Identifier: 26.9.3.2
Parent bin: External stimuli response > pathogen > defense mechanisms
Child terms with annotated genes: External stimuli response > pathogen > defense mechanisms > defensin activities > defensin (PDF1) (3); External stimuli response > pathogen > defense mechanisms > defensin activities > defensin (PDF2) (4); External stimuli response > pathogen > defense mechanisms > defensin activities > defensin (PDF3) (9)

External stimuli response > pathogen > defense mechanisms > defensin activities > defensin (PDF1) (3):
- Sp1g17450
- Sp5g30950
- Sp5g30970

External stimuli response > pathogen > defense mechanisms > defensin activities > defensin (PDF2) (4):
Sp2g13520, Sp2g13530, Sp2g13540, Sp2g13550

External stimuli response > pathogen > defense mechanisms > defensin activities > defensin (PDF3) (9):
Sp7g27900 Sp7g27910 Sp7g27870 Sp5g15500 Sp7g27880 Sp5g02207 Sp5g02203 Sp7g27890 Sp7g27850
